Organism: Mus musculus (translated from human by orthology)
Evidence: text mining, prediction, high-throughput screens or automatic expansion of pathway diagrams; not curated as such by hand

Text-mined or predicted regulation:
- Dbi (Acyl-CoA-binding protein) acts on [this gene product] [REACH; PMID 21501031, 25590866, 25849309, 28870132]
- Ccdc6 (Coiled-coil domain-containing protein 6) acts on [this gene product] [REACH; PMID 22655027, 24059746, 25970781]
- Hmga2 (High mobility group protein HMGI-C) acts on [this gene product] [REACH, Sparser; PMID 17222355, 26045162, 29914080]
- Aurkb (Aurora kinase B) acts on [this gene product] [REACH, RLIMS-P, Sparser; PMID 27389782, 31982864]
- Pbk (Lymphokine-activated killer T-cell-originated protein kinase) acts on [this gene product] [REACH, RLIMS-P, Sparser; PMID 27016423, 28404919]
- Suv39h2 acts on [this gene product] [REACH; PMID 25487737, 26500027]
- Tp53 (Cellular tumor antigen p53) acts on [this gene product] [REACH; PMID 15177039, 24413150]
- Apc acts on [this gene product] [RLIMS-P; PMID 18454178]
- Chek2 (Serine/threonine-protein kinase Chk2) acts on [this gene product] [REACH; PMID 26633535]
- Egf (Pro-epidermal growth factor) acts on [this gene product] [RLIMS-P, Sparser; PMID 21224359]
- Eln (Elastin) acts on [this gene product] [Sparser; PMID 23772364]
- Ets2 (Protein C-ets-2) acts on [this gene product] [REACH, Sparser; PMID 22247964]
- Fbp1 (Fructose-1,6-bisphosphatase 1) acts on [this gene product] [REACH; PMID 29312595]
- Fn1 (Fibronectin) acts on [this gene product] [REACH; PMID 21567080]
- Fos (Protein c-Fos) acts on [this gene product] [REACH; PMID 33256213]
- Igbp1 (Immunoglobulin-binding protein 1) acts on [this gene product] [Sparser; PMID 33737606]
- Itga4 acts on [this gene product] [Sparser; PMID 33737606]
- Mycn (N-myc proto-oncogene protein) acts on [this gene product] [REACH; PMID 26068589]
- Prkca acts on [this gene product] [NetworKIN; PMID 17570479]
- Prkg1 (cGMP-dependent protein kinase 1) acts on [this gene product] [NetworKIN; PMID 17570479]
- Rad51c (DNA repair protein RAD51 homolog 3) acts on [this gene product] [Reactome; PMID 17312021]
- Ran (GTP-binding nuclear protein Ran) acts on [this gene product] [REACH; PMID 26864624]
- Rpa2 (Replication protein A 32 kDa subunit) acts on [this gene product] [REACH; PMID 26183880]
- Sirt1 (NAD-dependent protein deacetylase sirtuin-1) acts on [this gene product] [REACH; PMID 35258628]
- Slk (STE20-like serine/threonine-protein kinase) acts on [this gene product] [REACH; PMID 26941327]
- Thg1l (Probable tRNA(His) guanylyltransferase) acts on [this gene product] [Sparser; PMID 26552700]
- Timm8a1 (Mitochondrial import inner membrane translocase subunit Tim8 A) acts on [this gene product] [REACH, Sparser; PMID 27558312]
- Tlk2 (Serine/threonine-protein kinase tousled-like 2) acts on [this gene product] [REACH; PMID 30101194]
- Tnfsf10 (Tumor necrosis factor ligand superfamily member 10) acts on [this gene product] [REACH, Sparser; PMID 25277183]
- Trim28 (Transcription intermediary factor 1-beta) acts on [this gene product] [REACH; PMID 26864624]
- Wipf2 (WAS/WASL-interacting protein family member 2) acts on [this gene product] [REACH; PMID 23240041]
- Signalling regulators without a cited paper, each acts on [this gene product]: Eya4 [Reactome]
- E2f1 (Transcription factor E2F1) induces transcription of [this gene product] [GEREDB, JASPAR, PAZAR, ReMap, RegNetwork, TFactS, TRED, DoRothEA confidence D; PMID 8628255, 7642525]
- Tbp (TATA-box-binding protein) induces transcription of [this gene product] [ENCODE-proximal, ExTRI, PAZAR, DoRothEA confidence D; PMID 9679659, 7642525]
- Esr1 (Estrogen receptor) regulates transcription of [this gene product] [HTRIdb, PAZAR, DoRothEA confidence D; PMID 18414489]
- Fos (Protein c-Fos) regulates transcription of [this gene product] [ENCODE-proximal, PAZAR, DoRothEA confidence D; PMID 20139302]
- Lef1 (Lymphoid enhancer-binding factor 1) induces transcription of [this gene product] [ExTRI; PMID 22431734]
- Litaf (Lipopolysaccharide-induced tumor necrosis factor-alpha factor homolog) induces transcription of [this gene product] [ExTRI; PMID 8645173]
- Mafk (Transcription factor MafK) induces transcription of [this gene product] [ENCODE-distal, ENCODE-proximal, ExTRI; PMID 16024922]
- Transcription factors without a cited paper, each regulates transcription of [this gene product]: Bcl3, Bclaf1, Bdp1, Gata1, Gtf2b, Gtf2f1, Kat2a, Mxi1, Nelfe, Nfkb1, Nfya, Nfyb, Nr3c1, Polr3a, Sin3a, Sirt6, Smarca4, Srebf1, Taf7, Tal1, Tcf12, Trim28, Yy1 [ENCODE-proximal]; Cebpa, Egr1, Foxp1, Gata3, Stat1, Tfap2c, Vdr, Znf263 [PAZAR, DoRothEA confidence D]; Cebpb, Ep300, Jun, Jund, Maff, Sp1 [ENCODE-distal, ENCODE-proximal]; Cebpd, Mybl2, Sp4, Thap1, Zbtb33, Zfx [ReMap, DoRothEA confidence D]; Ctcf [ENCODE-distal, ENCODE-proximal, PAZAR, DoRothEA confidence D]; E2f2 [RegNetwork, TRED, DoRothEA confidence D]; Ets1 [ENCODE-proximal, PAZAR, ReMap, DoRothEA confidence D]; Fosl2, Foxa2, Hdac2, Hnf4g, Rad21, Rxra, Srf, Tcf4, Usf1 [ENCODE-distal]; Foxa1 [ENCODE-distal, HOCOMOCO, JASPAR, PAZAR, DoRothEA confidence C]; Foxm1 [HOCOMOCO, ReMap, DoRothEA confidence C]; Gata2 [ENCODE-proximal, PAZAR, DoRothEA confidence D]; Hnf4a [ENCODE-distal, PAZAR, DoRothEA confidence D]; Irf3 [ENCODE-proximal, ReMap, DoRothEA confidence D]
- Phosphorylation at Ser17 by Atm [REACH, Sparser; PMID 15279774, 22559321]; Mycn [REACH; PMID 26068589]

Target: H2aj
Identifier: Q8R1M2
Protein name: Histone H2A.J